CTP biosynthesis via de novo pathway in Streptomyces cahuitamycinicus

Class: Pyrimidine metabolism. Proteins placed by automatic annotation (unreviewed entries).

Sub-pathway: UDP from UMP (UMPK route)
Step 1 of 1: UMP kinase (EC 2.7.4.22). Genes: pyrH (C1J00_01120, A0A2N8TY61)
  UMP + ATP = UDP + ADP [RHEA:24400]

Sub-pathway: CTP from UDP
Step 2 of 2: CTP synthase (glutamine hydrolyzing) (EC 6.3.4.2). Genes: pyrG (C1J00_09840, A0A2N8TTP1)
  UTP + L-glutamine + ATP + H2O = CTP + L-glutamate + ADP + phosphate + 2 H(+) [RHEA:26426]
  UTP + NH4(+) + ATP = CTP + ADP + phosphate + 2 H(+) [RHEA:16597]
  L-glutamine + H2O = L-glutamate + NH4(+) [RHEA:15889]
